Glycerophospholipid metabolism in Paraburkholderia graminis C4D1M

Class: Membrane lipid metabolism. Proteins placed by automatic annotation (unreviewed entries).

Member: glycerol-3-phosphate dehydrogenase [NAD(P)(+)] (EC 1.1.1.94); glycerol-3-phosphate dehydrogenase (NAD(+)) (EC 1.1.1.8). Genes: gpsA (BgramDRAFT_1517, B1FVR0)
  sn-glycerol 3-phosphate + NAD(+) = dihydroxyacetone phosphate + NADH + H(+) [RHEA:11092]
  sn-glycerol 3-phosphate + NADP(+) = dihydroxyacetone phosphate + NADPH + H(+) [RHEA:11096]
